Oxidative phosphorylation in Tessaracoccus flavus

Class: Energy metabolism. Proteins placed by automatic annotation (unreviewed entries).

Member: cytochrome-c oxidase (EC 7.1.1.9). Genes: RPIT_03640 (A0A1Q2CIN3)
  4 Fe(II)-[cytochrome c] + O2 + 8 H(+)(in) = 4 Fe(III)-[cytochrome c] + 2 H2O + 4 H(+)(out) [RHEA:11436]
